evm.TU.supercontig_2.121 targets (part 2 of 2)
Carica papaya, PlantRegMap

Method: promoter motif matches that lie in conserved elements or pass the FunTFBS conservation filter

Targets with a motif in a conserved element, continued:
evm.TU.supercontig_20.76, evm.TU.supercontig_37.176, evm.TU.supercontig_62.111, evm.TU.supercontig_704.2, evm.TU.supercontig_7.212, evm.TU.supercontig_52.168, evm.TU.supercontig_13.19, evm.TU.supercontig_57.73, evm.TU.supercontig_48.220, evm.TU.supercontig_3006.1, evm.TU.supercontig_75.88, evm.TU.supercontig_23.68, evm.TU.supercontig_197.14, evm.TU.supercontig_21.54, evm.TU.supercontig_3.72, evm.TU.supercontig_166.32, evm.TU.supercontig_34.111, evm.TU.supercontig_75.122, evm.TU.supercontig_119.28, evm.TU.supercontig_19.140, evm.TU.supercontig_65.39, evm.TU.supercontig_1175.2, evm.TU.supercontig_117.3, evm.TU.supercontig_9.149, evm.TU.supercontig_36.44,
evm.TU.supercontig_13.205, evm.TU.supercontig_160.7, evm.TU.supercontig_409.1, evm.TU.supercontig_33.110, evm.TU.supercontig_443.2, evm.TU.supercontig_110.9, evm.TU.supercontig_27.120, evm.TU.supercontig_8.32, evm.TU.supercontig_10.102, evm.TU.supercontig_2.1, evm.TU.supercontig_4.215, evm.TU.supercontig_48.194, evm.TU.supercontig_49.21, evm.TU.supercontig_530.4, evm.TU.supercontig_20.222, evm.TU.supercontig_47.15, evm.TU.supercontig_136.39, evm.TU.supercontig_119.15, gevm.TU.contig_26687.3, evm.TU.supercontig_14.17, evm.TU.supercontig_75.46, evm.TU.supercontig_43.97, evm.TU.supercontig_69.92, evm.TU.supercontig_464.3, evm.TU.supercontig_1.63,
evm.TU.supercontig_10.259, evm.TU.supercontig_12.238, evm.TU.supercontig_34.116, evm.TU.supercontig_15.119, evm.TU.supercontig_77.7, evm.TU.supercontig_2228.3, evm.TU.supercontig_2.256, evm.TU.supercontig_171.27, evm.TU.supercontig_7.269, evm.TU.supercontig_50.133, evm.TU.supercontig_50.43, evm.TU.supercontig_277.1, evm.TU.supercontig_336.4, evm.TU.supercontig_2.29, evm.TU.supercontig_9.317, evm.TU.supercontig_648.4, evm.TU.supercontig_187.24, evm.TU.supercontig_46.89, evm.TU.supercontig_257.3, evm.TU.supercontig_909.1, evm.TU.supercontig_337.1, evm.TU.supercontig_46.36, evm.TU.supercontig_117.18, evm.TU.supercontig_84.89, evm.TU.supercontig_92.70,
evm.TU.supercontig_33.65, evm.TU.supercontig_138.13, evm.TU.supercontig_828.3, evm.TU.supercontig_109.12, evm.TU.supercontig_132.11, evm.TU.supercontig_6.316, evm.TU.supercontig_8.159, evm.TU.supercontig_21.15, evm.TU.supercontig_104.7, evm.TU.supercontig_3.122, evm.TU.supercontig_77.48, evm.TU.supercontig_23.96, evm.TU.supercontig_26.274, evm.TU.supercontig_452.1, evm.TU.supercontig_1065.2, evm.TU.supercontig_128.74, evm.TU.supercontig_48.161, evm.TU.supercontig_67.6, evm.TU.supercontig_109.9, evm.TU.supercontig_19.98, evm.TU.supercontig_47.53, evm.TU.supercontig_95.60, evm.TU.supercontig_43.151, evm.TU.supercontig_2261.2, evm.TU.supercontig_146.39,
evm.TU.supercontig_152.57, evm.TU.supercontig_153.18, evm.TU.supercontig_99.30, evm.TU.supercontig_29.113, evm.TU.supercontig_156.13, evm.TU.supercontig_112.18, evm.TU.supercontig_509.2, evm.TU.supercontig_123.35, evm.TU.supercontig_139.9, evm.TU.supercontig_27.227, evm.TU.supercontig_116.72, evm.TU.supercontig_53.117, evm.TU.supercontig_94.68, evm.TU.supercontig_99.65, evm.TU.supercontig_94.52, evm.TU.supercontig_62.172, evm.TU.supercontig_36.169, evm.TU.supercontig_3.58, evm.TU.supercontig_17.66, evm.TU.supercontig_48.204, evm.TU.supercontig_3.66, evm.TU.supercontig_44.29, evm.TU.supercontig_229.10, evm.TU.supercontig_26.185, evm.TU.supercontig_59.55,
evm.TU.supercontig_27.1, evm.TU.supercontig_3.226, evm.TU.supercontig_123.8, evm.TU.supercontig_67.44, evm.TU.supercontig_26.248, evm.TU.supercontig_128.42, evm.TU.supercontig_133.19, evm.TU.supercontig_58.114, evm.TU.supercontig_117.42, evm.TU.supercontig_44.139, evm.TU.supercontig_1473.1, evm.TU.supercontig_31.22, evm.TU.supercontig_21.182, evm.TU.supercontig_23.80, evm.TU.supercontig_16.32, evm.TU.supercontig_37.146, evm.TU.supercontig_12.146, evm.TU.supercontig_16.64, evm.TU.supercontig_14.159, evm.TU.supercontig_16.133, evm.TU.supercontig_10.77, evm.TU.supercontig_55.54, evm.TU.supercontig_77.25, evm.TU.supercontig_1123.2, evm.TU.supercontig_36.3,
evm.TU.supercontig_8.110, evm.TU.supercontig_76.9, evm.TU.supercontig_27.27, evm.TU.supercontig_52.138, evm.TU.supercontig_192.7, evm.TU.supercontig_139.80, evm.TU.supercontig_48.130, evm.TU.supercontig_37.36, evm.TU.supercontig_129.55, evm.TU.supercontig_216.5, evm.TU.supercontig_84.29, evm.TU.supercontig_81.9, evm.TU.supercontig_61.25, evm.TU.supercontig_10.257, evm.TU.supercontig_20.51, evm.TU.contig_27313, evm.TU.supercontig_1142.2, evm.TU.supercontig_16.180, evm.TU.supercontig_414.3, evm.TU.supercontig_67.77, evm.TU.supercontig_3.56, evm.TU.supercontig_1.205, evm.TU.supercontig_26.112, evm.TU.supercontig_44.12, evm.TU.supercontig_48.134,
evm.TU.supercontig_84.58, evm.TU.supercontig_92.116, evm.TU.supercontig_97.56, evm.TU.supercontig_122.15, evm.TU.supercontig_9.17, evm.TU.supercontig_95.43, evm.TU.supercontig_2794.2, evm.TU.supercontig_147.18, evm.TU.supercontig_0.195, evm.TU.supercontig_190.14, evm.TU.supercontig_8.75, evm.TU.supercontig_34.219, evm.TU.supercontig_76.42, evm.TU.supercontig_14.8, evm.TU.supercontig_25.68, evm.TU.supercontig_182.23, evm.TU.supercontig_38.53, evm.TU.supercontig_21.121, evm.TU.supercontig_119.30, evm.TU.supercontig_718.3, evm.TU.supercontig_60.62, evm.TU.supercontig_10.54, evm.TU.supercontig_53.149, evm.TU.supercontig_27.112, evm.TU.supercontig_28.85,
evm.TU.supercontig_17.123, evm.TU.supercontig_23.166, evm.TU.supercontig_44.91, evm.TU.supercontig_0.6, evm.TU.supercontig_90.12, evm.TU.supercontig_54.15, evm.TU.supercontig_8.273, evm.TU.supercontig_63.15, evm.TU.supercontig_376.5, evm.TU.supercontig_137.18, evm.TU.supercontig_86.73, evm.TU.supercontig_20.84, evm.TU.supercontig_36.57, evm.TU.supercontig_179.1, evm.TU.supercontig_107.31, evm.TU.supercontig_501.1, evm.TU.supercontig_217.12, evm.TU.supercontig_47.73, evm.TU.supercontig_130.81, evm.TU.supercontig_85.30, evm.TU.supercontig_69.85, evm.TU.supercontig_3.109, evm.TU.supercontig_142.54, evm.TU.supercontig_2701.2, evm.TU.supercontig_151.46,
evm.TU.supercontig_5.26, evm.TU.supercontig_90.36, evm.TU.supercontig_14.80, evm.TU.supercontig_99.60, evm.TU.supercontig_64.55, evm.TU.supercontig_93.19, evm.TU.supercontig_70.60, evm.TU.supercontig_34.141, evm.TU.supercontig_70.105, evm.TU.supercontig_22.38, evm.TU.supercontig_29.29, evm.TU.supercontig_19.253, evm.TU.supercontig_1778.1, evm.TU.supercontig_34.202, evm.TU.supercontig_56.101, evm.TU.supercontig_6.213, gevm.TU.contig_28586.1, evm.TU.supercontig_3.403, evm.TU.supercontig_1539.2, evm.TU.supercontig_2.224, evm.TU.supercontig_57.72, evm.TU.supercontig_74.80, evm.TU.supercontig_8.183, evm.TU.supercontig_2.285, evm.TU.supercontig_2.421,
evm.TU.supercontig_98.26, evm.TU.supercontig_30.97, evm.TU.supercontig_1688.1, evm.TU.supercontig_78.34, evm.TU.supercontig_119.86, evm.TU.supercontig_46.22, evm.TU.supercontig_56.100, evm.TU.supercontig_66.35, evm.TU.supercontig_1974.1, evm.TU.supercontig_3.260, evm.TU.supercontig_557.1, evm.TU.supercontig_6.23, evm.TU.supercontig_46.73, evm.TU.supercontig_274.3, evm.TU.supercontig_170.6, evm.TU.supercontig_20.5, evm.TU.supercontig_6.298, evm.TU.supercontig_21.55, evm.TU.supercontig_174.9, evm.TU.supercontig_157.21, evm.TU.supercontig_85.91, evm.TU.supercontig_3.438, evm.TU.supercontig_166.11, gevm.TU.contig_27842.3, evm.TU.supercontig_39.48,
evm.TU.supercontig_6.432, evm.TU.supercontig_6.368, evm.TU.supercontig_5.100, evm.TU.supercontig_346.1, evm.TU.supercontig_55.80, evm.TU.supercontig_87.39, evm.TU.supercontig_102.4, evm.TU.supercontig_128.64, evm.TU.supercontig_83.67, evm.TU.supercontig_17.1, evm.TU.supercontig_27.226, evm.TU.supercontig_152.19, evm.TU.supercontig_113.36, evm.TU.supercontig_66.53, evm.TU.supercontig_3.327, gevm.TU.contig_24415.14, evm.TU.supercontig_31.37, evm.TU.supercontig_116.34, evm.TU.supercontig_33.99, evm.TU.supercontig_30.48, evm.TU.supercontig_37.169, evm.TU.supercontig_106.62, evm.TU.supercontig_56.87, evm.TU.supercontig_589.1, evm.TU.supercontig_12.16,
evm.TU.supercontig_94.24, evm.TU.supercontig_18.56, evm.TU.supercontig_44.61, evm.TU.supercontig_69.78, evm.TU.supercontig_129.40, evm.TU.supercontig_7.92, evm.TU.supercontig_98.32, evm.TU.supercontig_130.41, evm.TU.supercontig_9.106, evm.TU.supercontig_2.351, evm.TU.supercontig_37.149, evm.TU.supercontig_3.135, evm.TU.supercontig_104.48, evm.TU.supercontig_65.13, evm.TU.supercontig_48.41, evm.TU.supercontig_107.59, evm.TU.supercontig_40.8, evm.TU.supercontig_198.16, evm.TU.supercontig_2.235, evm.TU.supercontig_184.21, evm.TU.supercontig_56.66, evm.TU.supercontig_126.19, evm.TU.supercontig_93.32, evm.TU.supercontig_140.25, evm.TU.supercontig_50.10,
evm.TU.supercontig_55.36, evm.TU.supercontig_50.156, evm.TU.supercontig_29.70, evm.TU.supercontig_52.117, evm.TU.supercontig_178.26, evm.TU.supercontig_207.7, evm.TU.supercontig_19.29, evm.TU.supercontig_44.132, evm.TU.supercontig_83.94, evm.TU.supercontig_309.8, evm.TU.supercontig_1431.2, evm.TU.supercontig_5.291, evm.TU.supercontig_52.160, evm.TU.supercontig_8.316, evm.TU.supercontig_0.62, evm.TU.supercontig_151.20, evm.TU.supercontig_18.210, evm.TU.supercontig_34.98, evm.TU.supercontig_439.6, evm.TU.supercontig_7.3, evm.TU.supercontig_11.51, evm.TU.supercontig_21.65, evm.TU.supercontig_14.81, evm.TU.supercontig_14.19, evm.TU.supercontig_1633.1,
evm.TU.supercontig_19.87, evm.TU.supercontig_257.4, evm.TU.supercontig_39.27, evm.TU.supercontig_81.39, evm.TU.supercontig_52.63, evm.TU.supercontig_370.10, evm.TU.supercontig_1760.1, evm.TU.supercontig_4.40, evm.TU.supercontig_167.11, evm.TU.supercontig_37.143, evm.TU.supercontig_25.24, evm.TU.supercontig_58.110, evm.TU.supercontig_20.224, evm.TU.supercontig_22.25, evm.TU.supercontig_3.235, evm.TU.supercontig_152.50, evm.TU.supercontig_373.5, evm.TU.supercontig_14.84, evm.TU.supercontig_224.10, evm.TU.supercontig_44.22, evm.TU.supercontig_192.6, evm.TU.supercontig_49.131, evm.TU.supercontig_21.117, evm.TU.supercontig_9.274, evm.TU.supercontig_87.61,
evm.TU.supercontig_300.4, evm.TU.supercontig_162.7, evm.TU.supercontig_25.180, evm.TU.supercontig_43.8, evm.TU.supercontig_84.107, evm.TU.supercontig_8.182, evm.TU.supercontig_2.212, evm.TU.supercontig_44.49, evm.TU.supercontig_5.207, evm.TU.supercontig_233.16, evm.TU.supercontig_37.196, evm.TU.supercontig_2.436, evm.TU.supercontig_447.2, evm.TU.supercontig_1.433, evm.TU.supercontig_12.158, evm.TU.supercontig_5.287, evm.TU.supercontig_423.7, evm.TU.supercontig_16.63, evm.TU.supercontig_140.33, evm.TU.supercontig_61.4, evm.TU.supercontig_56.31, evm.TU.supercontig_92.85, evm.TU.supercontig_62.8, evm.TU.supercontig_0.28, evm.TU.supercontig_26.257,
evm.TU.supercontig_9.389, evm.TU.supercontig_12.148, evm.TU.supercontig_336.9, evm.TU.supercontig_736.2, evm.TU.supercontig_96.67, evm.TU.supercontig_1.245, evm.TU.supercontig_19.122, evm.TU.supercontig_52.51, evm.TU.supercontig_1513.1, evm.TU.supercontig_263.24, evm.TU.supercontig_87.73, evm.TU.supercontig_14.175, evm.TU.supercontig_70.47, evm.TU.supercontig_187.25, evm.TU.supercontig_737.3, evm.TU.supercontig_51.76, evm.TU.supercontig_11.63, evm.TU.supercontig_52.50, evm.TU.supercontig_9.123, evm.TU.supercontig_16.68, evm.TU.supercontig_32.135, evm.TU.supercontig_29.134, evm.TU.supercontig_19.247, evm.TU.supercontig_126.31, evm.TU.supercontig_19.202,
evm.TU.supercontig_37.198, evm.TU.supercontig_20.65, evm.TU.supercontig_26.121, evm.TU.supercontig_49.5, evm.TU.supercontig_386.6, evm.TU.supercontig_132.48, evm.TU.supercontig_1288.2, gevm.TU.contig_29748.2, evm.TU.supercontig_57.18, evm.TU.supercontig_5.64, evm.TU.supercontig_702.1, evm.TU.supercontig_77.8, evm.TU.supercontig_97.91, evm.TU.supercontig_28.78, evm.TU.supercontig_309.5, evm.TU.supercontig_10.267, evm.TU.supercontig_18.43, evm.TU.supercontig_139.11, evm.TU.supercontig_29.65, evm.TU.supercontig_71.63, evm.TU.supercontig_14.60, evm.TU.supercontig_69.29, evm.TU.supercontig_104.50, evm.TU.supercontig_18.149, evm.TU.supercontig_31.39,
evm.TU.supercontig_1455.2, evm.TU.supercontig_3.261, evm.TU.supercontig_27.206, evm.TU.supercontig_5.63, evm.TU.supercontig_6.130, evm.TU.supercontig_3.490, evm.TU.supercontig_46.58, evm.TU.supercontig_603.1, evm.TU.supercontig_7.128, evm.TU.supercontig_2087.1, evm.TU.supercontig_6.309, evm.TU.supercontig_468.2, evm.TU.supercontig_43.3, evm.TU.supercontig_62.97, evm.TU.supercontig_35.71, evm.TU.supercontig_3.253, evm.TU.supercontig_7.111, evm.TU.supercontig_161.9, evm.TU.supercontig_64.91, evm.TU.supercontig_75.114, evm.TU.supercontig_5.105, evm.TU.supercontig_4.200, evm.TU.supercontig_13.147, evm.TU.supercontig_32.156, evm.TU.supercontig_14.94,
evm.TU.supercontig_439.7, evm.TU.supercontig_78.35, gevm.TU.contig_30005.3, evm.TU.supercontig_131.46, evm.TU.supercontig_17.30, evm.TU.supercontig_1017.3, evm.TU.supercontig_195.28, evm.TU.supercontig_2.25, evm.TU.supercontig_99.20, evm.TU.supercontig_56.2, evm.TU.supercontig_239.4, evm.TU.supercontig_3.296, evm.TU.supercontig_36.127, evm.TU.supercontig_99.32, evm.TU.supercontig_30.133, evm.TU.supercontig_12.151, evm.TU.supercontig_97.32, evm.TU.supercontig_96.38, evm.TU.supercontig_72.20, evm.TU.supercontig_28.117, evm.TU.supercontig_211.21, evm.TU.supercontig_115.23, evm.TU.supercontig_25.119, evm.TU.supercontig_59.78, evm.TU.supercontig_136.38,
evm.TU.supercontig_139.27, evm.TU.supercontig_918.1, evm.TU.supercontig_140.49, evm.TU.supercontig_129.59, evm.TU.supercontig_101.44, evm.TU.supercontig_13.2, evm.TU.supercontig_101.27, evm.TU.supercontig_56.28, evm.TU.supercontig_27.54, evm.TU.supercontig_2.352, evm.TU.supercontig_62.23, evm.TU.supercontig_153.8, evm.TU.supercontig_37.191, evm.TU.supercontig_10.181, evm.TU.supercontig_41.26, evm.TU.supercontig_76.61, evm.TU.supercontig_34.158, evm.TU.supercontig_53.26, evm.TU.supercontig_34.45, evm.TU.supercontig_92.49, evm.TU.supercontig_6.22, evm.TU.supercontig_264.4, evm.TU.supercontig_126.37, evm.TU.supercontig_9.186, evm.TU.supercontig_175.19,
evm.TU.supercontig_63.34, evm.TU.supercontig_86.75, evm.TU.supercontig_246.12, evm.TU.supercontig_1377.1, evm.TU.supercontig_27.178, evm.TU.supercontig_16.6, evm.TU.supercontig_23.71, evm.TU.supercontig_27.130, evm.TU.supercontig_146.69, gevm.TU.contig_28186.2, evm.TU.supercontig_43.105, evm.TU.supercontig_160.20, evm.TU.supercontig_106.25, evm.TU.supercontig_170.52, evm.TU.supercontig_56.89, gevm.TU.contig_26638.2, evm.TU.supercontig_1.15, evm.TU.supercontig_12.91, evm.TU.supercontig_106.100, evm.TU.supercontig_1337.1, evm.TU.supercontig_380.5, evm.TU.supercontig_64.154, evm.TU.supercontig_119.36, evm.TU.supercontig_138.22, evm.TU.supercontig_27.90,
evm.TU.supercontig_2.137, evm.TU.supercontig_10.137, evm.TU.supercontig_88.21, evm.TU.supercontig_18.165, evm.TU.supercontig_87.86, evm.TU.supercontig_375.2, evm.TU.supercontig_19.167, evm.TU.supercontig_35.14, evm.TU.supercontig_30.115, evm.TU.supercontig_34.126, evm.TU.supercontig_11.158, evm.TU.supercontig_1213.1, evm.TU.supercontig_2304.1, evm.TU.supercontig_32.15, evm.TU.supercontig_23.139, evm.TU.supercontig_91.5, evm.TU.supercontig_10.61, evm.TU.supercontig_14.18, evm.TU.supercontig_65.37, evm.TU.supercontig_114.11, evm.TU.supercontig_48.24, evm.TU.supercontig_125.14, evm.TU.supercontig_32.95, evm.TU.supercontig_165.43, evm.TU.supercontig_52.61,
evm.TU.supercontig_20.78, evm.TU.supercontig_147.1, evm.TU.supercontig_29.69, evm.TU.supercontig_1139.1, evm.TU.supercontig_114.2, evm.TU.supercontig_46.23, evm.TU.supercontig_0.63, evm.TU.supercontig_29.130, evm.TU.supercontig_5.252, evm.TU.supercontig_221.14, evm.TU.supercontig_30.80, evm.TU.supercontig_39.4, evm.TU.supercontig_115.6, evm.TU.supercontig_42.147, evm.TU.supercontig_92.64, evm.TU.supercontig_6.107, evm.TU.supercontig_91.33, evm.TU.supercontig_176.7, evm.TU.supercontig_51.61, evm.TU.supercontig_57.55, evm.TU.supercontig_5.87, evm.TU.supercontig_252.3, evm.TU.supercontig_62.95, evm.TU.supercontig_78.87, evm.TU.supercontig_711.1,
evm.TU.supercontig_114.5, evm.TU.supercontig_2.185, evm.TU.supercontig_65.14, evm.TU.supercontig_43.57, evm.TU.supercontig_13.250, evm.TU.supercontig_78.11, evm.TU.supercontig_40.39, evm.TU.supercontig_246.4, evm.TU.supercontig_6.45, evm.TU.supercontig_37.188, evm.TU.supercontig_8.184, evm.TU.supercontig_49.43, evm.TU.supercontig_222.22, evm.TU.supercontig_84.83, evm.TU.supercontig_81.132, evm.TU.supercontig_90.60, evm.TU.supercontig_104.56, evm.TU.supercontig_5.222, evm.TU.supercontig_199.12, evm.TU.supercontig_48.47, evm.TU.supercontig_18.234, evm.TU.supercontig_62.167, evm.TU.supercontig_349.2, evm.TU.supercontig_132.54, evm.TU.supercontig_2470.1,
evm.TU.supercontig_82.8, evm.TU.supercontig_750.1, evm.TU.supercontig_38.62, evm.TU.supercontig_29.107, evm.TU.supercontig_59.38, evm.TU.supercontig_38.66, evm.TU.supercontig_112.28, evm.TU.supercontig_3.64, evm.TU.supercontig_50.146, evm.TU.supercontig_4.98, evm.TU.supercontig_19.288, evm.TU.supercontig_55.91, evm.TU.supercontig_13.23, evm.TU.supercontig_247.5, evm.TU.supercontig_16.151, evm.TU.supercontig_55.27, evm.TU.contig_30355, evm.TU.supercontig_55.83, evm.TU.supercontig_103.92, evm.TU.supercontig_22.31, evm.TU.supercontig_2.365, evm.TU.supercontig_1.264, evm.TU.supercontig_53.55, evm.TU.supercontig_41.23, evm.TU.supercontig_1322.1,
evm.TU.supercontig_1629.1, evm.TU.supercontig_171.31, evm.TU.supercontig_16.153, evm.TU.supercontig_9.379, evm.TU.supercontig_81.146, evm.TU.supercontig_28.45, evm.TU.supercontig_111.32, evm.TU.supercontig_11.23, evm.TU.supercontig_42.163, evm.TU.supercontig_128.56, evm.TU.supercontig_50.71, evm.TU.supercontig_14.15, evm.TU.supercontig_95.3, evm.TU.supercontig_1597.1, evm.TU.supercontig_163.20, evm.TU.supercontig_101.19, evm.TU.supercontig_14.43, evm.TU.supercontig_44.11, evm.TU.supercontig_55.124, evm.TU.supercontig_5.177, evm.TU.supercontig_14.254, evm.TU.supercontig_40.95, evm.TU.supercontig_1.115, evm.TU.supercontig_58.116, evm.TU.supercontig_30.130,
evm.TU.supercontig_19.10, evm.TU.supercontig_148.37, evm.TU.supercontig_25.105, evm.TU.supercontig_131.75, evm.TU.supercontig_7.199, evm.TU.supercontig_59.57, evm.TU.supercontig_1028.2, evm.TU.supercontig_78.7, evm.TU.supercontig_14.165, evm.TU.supercontig_163.3, evm.TU.supercontig_3.63, evm.TU.supercontig_142.44, evm.TU.supercontig_428.5, evm.TU.supercontig_9.97, evm.TU.supercontig_102.24, evm.TU.supercontig_121.19, evm.TU.supercontig_25.152, evm.TU.supercontig_200.1, evm.TU.supercontig_197.22, evm.TU.supercontig_36.132, evm.TU.supercontig_25.143, evm.TU.supercontig_157.34, evm.TU.supercontig_6.27, evm.TU.supercontig_73.30, evm.TU.supercontig_195.30,
evm.TU.supercontig_122.33, evm.TU.supercontig_403.1, evm.TU.supercontig_147.34, evm.TU.supercontig_108.76, evm.TU.supercontig_175.20, evm.TU.supercontig_1.24, evm.TU.supercontig_108.24, evm.TU.supercontig_47.32, evm.TU.supercontig_33.129, evm.TU.supercontig_706.3, evm.TU.supercontig_29.148, evm.TU.supercontig_16.138, evm.TU.supercontig_4.168, evm.TU.supercontig_67.78, evm.TU.supercontig_10.58, evm.TU.supercontig_2.388, evm.TU.supercontig_74.81, evm.TU.supercontig_122.20, evm.TU.supercontig_20.187, evm.TU.supercontig_3.77, evm.TU.supercontig_177.1, evm.TU.supercontig_16.95, evm.TU.supercontig_10.235, evm.TU.supercontig_18.83, evm.TU.supercontig_131.51,
evm.TU.supercontig_2.366, evm.TU.supercontig_46.151, evm.TU.supercontig_209.8, evm.TU.supercontig_84.74, evm.TU.supercontig_89.15, evm.TU.supercontig_30.24, evm.TU.supercontig_1.377, evm.TU.supercontig_485.1, evm.TU.supercontig_1195.3, evm.TU.supercontig_983.1, evm.TU.supercontig_167.19, evm.TU.supercontig_55.61, evm.TU.supercontig_139.25, evm.TU.supercontig_1086.1, evm.TU.supercontig_90.3, evm.TU.supercontig_3.281, evm.TU.supercontig_117.67, evm.TU.supercontig_62.42, evm.TU.supercontig_1467.3, evm.TU.supercontig_9.244, evm.TU.supercontig_146.7, evm.TU.supercontig_48.114, evm.TU.supercontig_357.7, evm.TU.supercontig_131.49, evm.TU.supercontig_41.39,
evm.TU.supercontig_42.166, evm.TU.supercontig_5.47, evm.TU.supercontig_3.341, evm.TU.supercontig_59.123, evm.TU.supercontig_48.95, evm.TU.supercontig_64.114, evm.TU.supercontig_178.18, gevm.TU.contig_27553.1, evm.TU.supercontig_26.47, evm.TU.supercontig_44.103, evm.TU.supercontig_151.24, evm.TU.supercontig_53.140, evm.TU.supercontig_200.23, evm.TU.supercontig_5.77, evm.TU.supercontig_12.262, evm.TU.supercontig_70.48, evm.TU.supercontig_5.94, evm.TU.supercontig_151.34, evm.TU.supercontig_173.16, evm.TU.supercontig_1.8, evm.TU.supercontig_104.110, evm.TU.supercontig_144.7, evm.TU.supercontig_1.229, evm.TU.supercontig_16.102, evm.TU.supercontig_909.2,
evm.TU.supercontig_25.10, evm.TU.supercontig_67.54, evm.TU.supercontig_1258.5, evm.TU.supercontig_43.61, evm.TU.supercontig_1339.1, evm.TU.supercontig_3.162, evm.TU.supercontig_8.88, evm.TU.supercontig_163.27, evm.TU.supercontig_118.20, evm.TU.supercontig_221.13, evm.TU.supercontig_66.26, evm.TU.supercontig_43.47, evm.TU.supercontig_1103.1, evm.TU.supercontig_14.63, evm.TU.supercontig_104.31, evm.TU.supercontig_87.76, evm.TU.supercontig_20.92, evm.TU.supercontig_31.100, evm.TU.supercontig_2.173, evm.TU.supercontig_17.178, evm.TU.supercontig_29.82, evm.TU.supercontig_885.3, evm.TU.supercontig_64.25, evm.TU.supercontig_41.21, evm.TU.supercontig_4.45,
evm.TU.supercontig_47.63, evm.TU.supercontig_8.44, evm.TU.supercontig_122.9, evm.TU.supercontig_48.115, evm.TU.supercontig_357.9, evm.TU.supercontig_44.115, evm.TU.supercontig_25.88, evm.TU.supercontig_13.99, evm.TU.supercontig_158.15, evm.TU.supercontig_32.33, evm.TU.supercontig_84.64, evm.TU.supercontig_52.26, evm.TU.supercontig_77.24, evm.TU.supercontig_46.158, evm.TU.supercontig_76.25, evm.TU.supercontig_5.72, evm.TU.supercontig_571.1, evm.TU.supercontig_7.184, evm.TU.supercontig_1427.1, evm.TU.supercontig_6.94, evm.TU.supercontig_80.12, evm.TU.supercontig_967.2, evm.TU.supercontig_119.31, evm.TU.supercontig_8.193, evm.TU.supercontig_50.22,
evm.TU.supercontig_17.63, evm.TU.supercontig_277.10, evm.TU.supercontig_1615.2, evm.TU.supercontig_3.30, evm.TU.supercontig_51.3, evm.TU.supercontig_53.152, evm.TU.supercontig_12.254, evm.TU.supercontig_587.3, evm.TU.supercontig_34.44, evm.TU.supercontig_214.13, evm.TU.supercontig_53.43, evm.TU.supercontig_70.82, evm.TU.supercontig_1.414, evm.TU.supercontig_52.13, evm.TU.supercontig_66.64, evm.TU.supercontig_64.133, evm.TU.supercontig_9.152, evm.TU.supercontig_14.95, evm.TU.supercontig_19.191, evm.TU.supercontig_3.245, evm.TU.supercontig_120.27, evm.TU.supercontig_1555.2, evm.TU.supercontig_49.101, evm.TU.supercontig_62.60, evm.TU.supercontig_594.4,
evm.TU.supercontig_57.52, evm.TU.supercontig_140.22, evm.TU.supercontig_112.75, evm.TU.supercontig_107.128, evm.TU.supercontig_93.38, evm.TU.supercontig_2.240, evm.TU.supercontig_1.178, evm.TU.supercontig_97.81, evm.TU.supercontig_1465.1, evm.TU.supercontig_160.11, evm.TU.supercontig_166.20, evm.TU.supercontig_46.121, evm.TU.supercontig_3.461, evm.TU.supercontig_65.63, evm.TU.supercontig_53.63, evm.TU.supercontig_13.173, evm.TU.supercontig_1027.1, evm.TU.supercontig_142.53, evm.TU.supercontig_15.135, evm.TU.supercontig_28.102, evm.TU.supercontig_16.22, evm.TU.supercontig_27.99, evm.TU.supercontig_65.72, evm.TU.supercontig_101.28, evm.TU.supercontig_3.507,
evm.TU.supercontig_3.258, evm.TU.supercontig_238.5, evm.TU.supercontig_21.98, evm.TU.supercontig_10.52, evm.TU.supercontig_52.86, evm.TU.supercontig_103.72, evm.TU.supercontig_215.13, evm.TU.supercontig_37.207, evm.TU.supercontig_132.16, evm.TU.supercontig_124.26, evm.TU.supercontig_114.40, evm.TU.supercontig_19.148, evm.TU.supercontig_129.27, evm.TU.supercontig_109.41, evm.TU.supercontig_96.25, evm.TU.supercontig_71.13, evm.TU.supercontig_3.515, evm.TU.supercontig_1887.2, evm.TU.supercontig_737.1, evm.TU.supercontig_138.29, evm.TU.supercontig_109.24, evm.TU.supercontig_147.7, evm.TU.supercontig_27.88, evm.TU.supercontig_7.195, evm.TU.supercontig_53.90,
evm.TU.supercontig_108.14, evm.TU.supercontig_136.13, evm.TU.supercontig_922.3, evm.TU.supercontig_67.27, evm.TU.supercontig_50.89, evm.TU.supercontig_122.6, evm.TU.supercontig_6.29, evm.TU.supercontig_66.111, evm.TU.supercontig_6.197, evm.TU.supercontig_92.113, evm.TU.supercontig_184.2, evm.TU.supercontig_48.1, evm.TU.supercontig_3.19, evm.TU.supercontig_21.42, evm.TU.supercontig_634.1, evm.TU.supercontig_129.18, evm.TU.supercontig_24.71, evm.TU.supercontig_13.51, evm.TU.supercontig_13.5, evm.TU.supercontig_354.2, evm.TU.supercontig_37.5, evm.TU.supercontig_19.149, evm.TU.supercontig_14.243, evm.TU.supercontig_201.4, evm.TU.supercontig_53.32,
evm.TU.supercontig_3.351, evm.TU.supercontig_56.61, evm.TU.supercontig_481.2, evm.TU.supercontig_87.110, evm.TU.supercontig_129.57, evm.TU.supercontig_150.21, evm.TU.supercontig_228.2, evm.TU.supercontig_170.50, evm.TU.supercontig_78.31, evm.TU.supercontig_69.31, evm.TU.supercontig_188.19, evm.TU.supercontig_9.264, evm.TU.supercontig_53.13, evm.TU.supercontig_1.312, evm.TU.supercontig_6.421, gevm.TU.contig_28523.2, evm.TU.supercontig_190.8, evm.TU.supercontig_228.7, evm.TU.supercontig_19.190, evm.TU.supercontig_119.55, evm.TU.supercontig_50.109, evm.TU.supercontig_212.6, evm.TU.supercontig_11.93, evm.TU.supercontig_65.149, evm.TU.supercontig_37.121,
evm.TU.supercontig_16.188, evm.TU.supercontig_9.350, evm.TU.supercontig_72.55, evm.TU.supercontig_197.17, evm.TU.supercontig_6.425, evm.TU.supercontig_22.72, evm.TU.supercontig_107.23, evm.TU.supercontig_14.203, evm.TU.supercontig_131.82, evm.TU.supercontig_21.45, evm.TU.supercontig_233.11, evm.TU.supercontig_27.229, evm.TU.supercontig_65.117, evm.TU.supercontig_1.162, evm.TU.supercontig_200.36, evm.TU.supercontig_301.4, evm.TU.supercontig_225.8, evm.TU.supercontig_29.135, evm.TU.supercontig_234.14, evm.TU.supercontig_33.137, evm.TU.supercontig_3.233, evm.TU.supercontig_44.73, evm.TU.supercontig_77.58, evm.TU.supercontig_1.105, evm.TU.supercontig_191.9,
evm.TU.supercontig_45.17, evm.TU.supercontig_5.354, evm.TU.supercontig_7.133, evm.TU.supercontig_90.39, evm.TU.supercontig_84.39, evm.TU.supercontig_9.341, evm.TU.supercontig_7.9, evm.TU.supercontig_33.207, evm.TU.supercontig_46.50, evm.TU.supercontig_13.72, evm.TU.supercontig_9.67, evm.TU.supercontig_238.6, evm.TU.supercontig_2150.1, evm.TU.supercontig_7.40, evm.TU.supercontig_360.5, evm.TU.supercontig_64.63, evm.TU.supercontig_246.10, evm.TU.supercontig_20.52, evm.TU.supercontig_7.126, evm.TU.supercontig_48.135, evm.TU.supercontig_33.120, evm.TU.supercontig_77.57, evm.TU.supercontig_38.72, evm.TU.supercontig_27.8, evm.TU.supercontig_43.113,
evm.TU.supercontig_1398.1, evm.TU.supercontig_131.71, evm.TU.supercontig_139.17, evm.TU.supercontig_137.11, evm.TU.supercontig_137.20, evm.TU.supercontig_252.22, evm.TU.supercontig_50.115, evm.TU.supercontig_25.142, evm.TU.supercontig_106.54, evm.TU.supercontig_2145.2, evm.TU.supercontig_179.42, evm.TU.supercontig_90.33, evm.TU.supercontig_112.46, evm.TU.supercontig_39.74, evm.TU.supercontig_155.21, evm.TU.supercontig_36.170, evm.TU.supercontig_10.138, evm.TU.supercontig_52.73, evm.TU.supercontig_1376.2, evm.TU.supercontig_36.35, evm.TU.supercontig_160.22, evm.TU.supercontig_18.236, evm.TU.supercontig_6.270, evm.TU.supercontig_49.22, evm.TU.supercontig_36.77,
evm.TU.supercontig_92.92, evm.TU.supercontig_16.105, evm.TU.supercontig_3.117, gevm.TU.contig_24967.7, evm.TU.supercontig_29.6, evm.TU.supercontig_7.214, evm.TU.supercontig_117.49, evm.TU.supercontig_85.133, evm.TU.supercontig_93.18, evm.TU.supercontig_2168.1, evm.TU.supercontig_140.14, evm.TU.supercontig_106.61, evm.TU.supercontig_35.85, evm.TU.supercontig_60.78, evm.TU.supercontig_11.127, evm.TU.supercontig_2.128, evm.TU.contig_29644, evm.TU.supercontig_74.57, evm.TU.supercontig_1750.1, evm.TU.supercontig_23.136, evm.TU.supercontig_30.144, evm.TU.supercontig_55.89, evm.TU.supercontig_18.95, evm.TU.supercontig_348.4, evm.TU.supercontig_166.15,
evm.TU.supercontig_52.67, evm.TU.supercontig_49.161, evm.TU.supercontig_96.11, evm.TU.supercontig_1.104, evm.TU.supercontig_6.327, evm.TU.supercontig_26.235, evm.TU.supercontig_142.22, evm.TU.supercontig_195.45, evm.TU.supercontig_182.21, evm.TU.supercontig_139.35, evm.TU.supercontig_29.66, evm.TU.supercontig_8.89, evm.TU.supercontig_81.109, evm.TU.supercontig_75.72
